Escherichia fergusonii RHB44-C03
================================

Carbohydrate-active enzymes of this genome, by CAZy family (locus or protein name [GenBank protein]).
Taxonomy ID: 564
Lineage: cellular organisms; Bacteria; Pseudomonadati; Pseudomonadota; Gammaproteobacteria; Enterobacterales; Enterobacteriaceae; Escherichia
Glycoside Hydrolases (GH) in 43 proteins; GlycosylTransferases (GT) in 46 proteins; Carbohydrate Esterases (CE) in 5 proteins; Carbohydrate-Binding Modules (CBM) in 8 proteins

GH1
  NFK96_16755 (BglA) [WGA41357.1]
  NFK96_05075 (AscB) [WGA43154.1]
  NFK96_00210 [WGA42268.1]
  NFK96_21380 (BglB) [WGA42209.1]
GH2
  NFK96_16185 [WGA41254.1]
GH3
  NFK96_12305 (NagZ) [WGA40551.1]
  NFK96_13900 (BglX) [WGA40836.1]
GH4
  NFK96_09815 (CelF) [WGA44024.1]
  NFK96_00105 [WGA42248.1]
GH8
  NFK96_20085 (BcsZ) [WGA41976.1]
GH13
  NFK96_02430 (TreC) [WGA42677.1]
  NFK96_08740 (AmyA) [WGA43822.1]
  NFK96_20335 (MalS) [WGA42023.1]
GH23
  NFK96_17095 (MltC) [WGA44340.1]
  NFK96_12005 (EmtA) [WGA40495.1]
  NFK96_05925 (MltF) [WGA43295.1]
  NFK96_22975 [WGA44585.1]
  NFK96_03175 (SltY) [WGA42804.1]
GH23+CBM50+CBM50
  NFK96_04525 (MltD) [WGA43052.1]
GH24
  NFK96_02980 (RrrQ) [WGA42776.1]
  NFK96_05560 (RrrD) [WGA43239.1]
  NFK96_09470 (RrrD) [WGA43959.1]
  NFK96_23025 [WGA44594.1]
GH25
  NFK96_13750 (YegX) [WGA40806.1]
GH31
  NFK96_00260 (YicI) [WGA42276.1]
GH37
  NFK96_11990 [WGA40492.1]
  NFK96_20015 (TreF) [WGA41962.1]
GH38
  NFK96_14795 (MngB) [WGA40997.1]
GH73
  NFK96_12425 (FlgJ) [WGA40574.1]
GH77
  NFK96_19440 (MalQ) [WGA41857.1]
GH102
  NFK96_04610 (MltA) [WGA43065.1]
GH103
  NFK96_05125 (MltB) [WGA43163.1]
GH186
  NFK96_12575 (MdoG) [WGA44302.1]
  NFK96_10665 (OpgD) [WGA44181.1]
GHnc
  NFK96_20330 (BaX) [WGA42022.1]
  NFK96_23320 [WGA44660.1]
  NFK96_23400 [WGA44676.1]
  NFK96_22595 [WGA44509.1]
  NFK96_12350 (YceG) [WGA40559.1]
GT2
  NFK96_13405 [WGA40745.1]
  NFK96_20095 (BcsA) [WGA41978.1]
  NFK96_12570 (MdoH) [WGA40601.1]
  NFK96_08715 (BcsA) [WGA43818.1]
  NFK96_13530 (WcaA) [WGA40767.1]
  NFK96_13510 (WcaE) [WGA40763.1]
  NFK96_19795 [WGA41924.1]
  NFK96_20530 [WGA42062.1]
  NFK96_12700 (PgaC) [WGA40625.1]
  NFK96_07515 (ArnC) [WGA43595.1]
  NFK96_13425 [WGA40749.1]
GT4
  NFK96_13520 (WcaC) [WGA40765.1]
  NFK96_00525 (WaaB) [WGA42327.1]
  NFK96_13455 (WcaL) [WGA40753.1]
  NFK96_00550 [WGA42332.1]
  NFK96_12755 [WGA40635.1]
  NFK96_13420 [WGA40748.1]
  NFK96_00510 (RfaG) [WGA42324.1]
  NFK96_13485 (WcaI) [WGA40759.1]
GT5
  NFK96_19545 (GlgA) [WGA41876.1]
GT8
  NFK96_00530 (WaaO) [WGA42328.1]
  NFK96_00535 (RfaJ) [WGA42329.1]
GT9
  NFK96_00565 (RfaF) [WGA42335.1]
  NFK96_00520 [WGA42326.1]
  NFK96_00560 (RfaC) [WGA42334.1]
  NFK96_00505 (RfaQ) [WGA42323.1]
GT19
  NFK96_04375 (LpxB) [WGA43028.1]
GT20
  NFK96_08560 (OtsA) [WGA43788.1]
GT26
  NFK96_21000 (RffM) [WGA42142.1]
GT28
  NFK96_03920 (MurG) [WGA42943.1]
GT30
  NFK96_00500 (WaaA) [WGA42322.1]
GT35
  NFK96_19540 (GlgP) [WGA41875.1]
  NFK96_19445 (MalP) [WGA41858.1]
GT51
  NFK96_04210 (MrcB) [WGA42997.1]
  NFK96_19320 (MrcA) [WGA41834.1]
  NFK96_18485 (MtgA) [WGA41679.1]
  NFK96_06360 (PbpC) [WGA43378.1]
GT56
  NFK96_21010 (RffT) [WGA42144.1]
GT73
  NFK96_00545 (WaaZ) [WGA42331.1]
GT83
  NFK96_07500 (ArnT) [WGA43592.1]
GT119
  NFK96_03915 (FtsW) [WGA42942.1]
  NFK96_15285 (MrdB) [WGA41083.1]
GT120
  NFK96_21005 (WzyE) [WGA42143.1]
GT121
  NFK96_00555 (RfaL) [WGA42333.1]
GT124
  NFK96_13430 (WzY) [WGA44311.1]
GTnc
  NFK96_16540 (NrfB) [WGA41317.1]
CE4+GH153
  NFK96_12695 (PgaB) [WGA40624.1]
CE8
  NFK96_14610 (YbhC) [WGA40969.1]
CE9
  NFK96_02605 (NagA) [WGA42709.1]
  NFK96_15085 (NagA) [WGA41050.1]
CE11
  NFK96_03950 (LpxC) [WGA42949.1]
CBM34+GH13
  NFK96_16020 (MalZ) [WGA41222.1]
CBM48+GH13
  NFK96_19560 (GlgB) [WGA41879.1]
  NFK96_19555 (GlgX) [WGA41878.1]
CBM50
  NFK96_04905 (NlpD) [WGA44237.1]
  NFK96_09000 (MepM) [WGA43869.1]
  NFK96_16610 (ActS) [WGA41328.1]
  NFK96_05325 (KbP) [WGA43196.1]